# Phosphonate and phosphinate metabolism - Chondrinema litorale
KEGG pathway clit00440
Organism: Chondrinema litorale (Prokaryotes > Bacteria > Bacteroidota > Chondrinema)
Derived from the reference map by orthology, which does not show that the pathway is active here.
Class: Metabolism > Metabolism of other amino acids

Reactions:
alpha-D-Ribose 1,2-cyclic phosphate 5-phosphate => D-Ribose 1,5-bisphosphate. alpha-D-Ribose 1,2-cyclic phosphate 5-phosphate + H2O <=> D-Ribose 1,5-bisphosphate (R10205, EC 3.1.4.55). Catalysed by phosphoribosyl 1,2-cyclic phosphate phosphodiesterase: OQ292_01705.
2-Aminoethylphosphonate => Phosphonoacetaldehyde. 2-Aminoethylphosphonate + Pyruvate <=> Phosphonoacetaldehyde + L-Alanine (R04152, EC 2.6.1.37). Catalysed by 2-aminoethylphosphonate-pyruvate transaminase: phnW (OQ292_17020).
(2-Amino-1-hydroxyethyl)phosphonate => Glycine. (2-Amino-1-hydroxyethyl)phosphonate + Oxygen <=> Glycine + Orthophosphate (R10722, EC 1.13.11.78). Catalysed by 2-amino-1-hydroxyethylphosphonate dioxygenase (glycine-forming): OQ292_17665.
2-Aminoethylphosphonate => 2-Acetamidoethylphosphonate. Acetyl-CoA + 2-Aminoethylphosphonate <=> 2-Acetamidoethylphosphonate + CoA (R11479, EC 2.3.1.280). Catalysed by (aminoalkyl)phosphonate N-acetyltransferase / [protein]-L-lysine N-acetyltransferase: OQ292_26470.
